Organism: Carpinus fangiana
Source: MapMan bin assignment (PLAZA 5.0)

Genes assigned to this bin (10):
Cfa012171, Cfa003941, Cfa012033, Cfa016519, Cfa014137, Cfa008234, Cfa001714, Cfa010090, Cfa006321, Cfa012423

MapMan bin: RNA biosynthesis > transcriptional regulation > AHL transcription factor superfamily > clade-B transcription factor (AHL)
Identifier: 15.5.8.2
Parent bin: RNA biosynthesis > transcriptional regulation > AHL transcription factor superfamily
